PHAs Metabolism in Leifsonia xyli 356 LXYL
Subsystem of EMBL GEMs Leifsonia xyli 356 LXYL, a genome-scale metabolic model of Leifsonia xyli 356 LXYL. It holds 6 reactions and 1 gene.
The model file names no subsystems; reactions are grouped by the subsystem or pathway that their identifiers have in BiGG, VMH, KEGG or MetaCyc, so a group may be only a fragment of its pathway.

1. 3 Hydroxyacyl ACPCoA Transacylase
   (R)-3-Hydroxydodecanoyl-[acyl-carrier protein] + CoA ⇌ Acyl carrier protein + (R)-3-Hydroxydodecanoyl-CoA  (cytosol)

2. 3 Hydroxyacyl ACPCoA Transacylase
   (R)-3-Hydroxytetradecanoyl-[acyl-carrier protein] + CoA ⇌ Acyl carrier protein + (R)-3-hydroxytetradecanoyl-coa  (cytosol)

3. 3 Hydroxyacyl ACPCoA Transacylase
   (R)-3-Hydroxyoctanoyl-[acyl-carrier protein] + CoA ⇌ Acyl carrier protein + (R)-Hydroxyoctanoyl-CoA  (cytosol)

4. 3R  3 Hydroxyacyl CoANADP oxidoreductase, EC 1.1.1.36
   3-Oxooctanoyl-CoA + H+ + NADPH ⇌ NADP+ + (R)-Hydroxyoctanoyl-CoA  (cytosol)
   Genes: WP_048678288.1

5. 3R  3 Hydroxyacyl CoANADP oxidoreductase, EC 1.1.1.36
   3-Oxotetradecanoyl-CoA + H+ + NADPH ⇌ NADP+ + (R)-3-hydroxytetradecanoyl-coa  (cytosol)
   Genes: WP_048678288.1

6. R  Hydroxyacyl CoANADP oxidoreductase
   3-Oxododecanoyl-CoA + H+ + NADPH ⇌ NADP+ + (R)-3-Hydroxydodecanoyl-CoA  (cytosol)
   Genes: WP_048678288.1